Fatty acid beta-oxidation in Nakaseomyces glabratus CBS 138

Class: Lipid metabolism. Proteins placed by automatic annotation (unreviewed entries).

Member: enoyl-CoA hydratase 2 (EC 4.2.1.119); (3R)-hydroxyacyl-CoA dehydrogenase (EC 1.1.1.n12). Genes: CAGL0L02167g (Q6FLN0)
  a (3R)-3-hydroxyacyl-CoA = a (2E)-enoyl-CoA + H2O [RHEA:26526]
  a (3R)-3-hydroxyacyl-CoA + NAD(+) = a 3-oxoacyl-CoA + NADH + H(+) [RHEA:32711]
